Clusters of the STRING functional association network
Organism: Allofournierella massiliensis

Amine catabolic process, and Ethanolamine utilisation - propanediol utilisation: EDD77_110103, EDD77_110101, EDD77_110100, EDD77_11097, EDD77_11096
Electron transport, and NqrDE/RnfAE: rnfB, rnfA, rnfE, rnfG, rnfD, rnfC, EDD77_103106, EDD77_103105, EDD77_103104, EDD77_10332, EDD77_13624
Electron transport: rnfB, rnfA, rnfE, rnfG, rnfD, rnfC
Mixed, incl. Riboflavin metabolism, and L-lysine transport: EDD77_12153, EDD77_12156, EDD77_12157, EDD77_10393, EDD77_10392, EDD77_10766, EDD77_1458, EDD77_1457, EDD77_1455, GCA_001486665_00790, EDD77_11171, EDD77_11129, EDD77_109114, EDD77_109115, EDD77_109116, EDD77_109117, EDD77_109118, EDD77_109119, EDD77_109120, EDD77_12845, EDD77_11083, EDD77_14125, EDD77_11583, EDD77_11582, EDD77_11580, EDD77_11579, EDD77_11578, EDD77_11530, EDD77_102133, EDD77_102134
Mixed, incl. Riboflavin metabolism, and L-lysine transport: EDD77_11171, EDD77_11129, EDD77_109114, EDD77_109115, EDD77_109116, EDD77_109117, EDD77_109118, EDD77_109119, EDD77_109120, EDD77_12845, EDD77_11583, EDD77_11582, EDD77_11580, EDD77_11579, EDD77_11578, EDD77_11530, EDD77_102133, EDD77_102134
Mixed, incl. Riboflavin metabolism, and NADPH-dependent FMN reductase-like: EDD77_11171, EDD77_11129, EDD77_109115, EDD77_12845, EDD77_11583, EDD77_11582, EDD77_11580, EDD77_11579, EDD77_11578, EDD77_11530, EDD77_102133, EDD77_102134
Mixed, incl. Nitroreductase, and NADPH-dependent FMN reductase-like: EDD77_11171, EDD77_11129, EDD77_109115, EDD77_12845, EDD77_11530, EDD77_102133, EDD77_102134
Flavin reductase like domain, and Sulfur metabolism: EDD77_11583, EDD77_11582, EDD77_11580, EDD77_11579, EDD77_11578
L-lysine transport, and CAAX-box protein maturation: EDD77_109116, EDD77_109117, EDD77_109118, EDD77_109119, EDD77_109120
Mixed, incl. HAD-superfamily hydrolase, subfamily IIB, and Chloride channel, core: EDD77_12153, EDD77_12156, EDD77_12157, EDD77_10393, EDD77_10392, EDD77_10766, EDD77_1458, EDD77_1457, EDD77_1455, GCA_001486665_00790, EDD77_11083, EDD77_14125
HAD-superfamily hydrolase, subfamily IIB: EDD77_12153, EDD77_12156, EDD77_12157, EDD77_10766, EDD77_11083, EDD77_14125
Proton-transporting ATP synthase complex, catalytic core F(1), and ATP synthase A chain: atpB, atpF, atpH, atpA, atpG, atpD, atpC
Mixed, incl. Phosphate ion transport, and Potassium ion transport: uppP, EDD77_1463, EDD77_1464, EDD77_1465, EDD77_1466, EDD77_1078, EDD77_1079, EDD77_10710, EDD77_10711, EDD77_10712, nrdR, EDD77_107145, EDD77_108116, EDD77_108117, EDD77_108118, pstB, EDD77_108120, EDD77_12413, EDD77_12412, EDD77_11552, EDD77_104118
Mixed, incl. Potassium ion transmembrane transport, and Undecaprenyl-diphosphatase activity: uppP, EDD77_1463, EDD77_1464, EDD77_1465, EDD77_1466, EDD77_1078, EDD77_1079, EDD77_10710, EDD77_10711, EDD77_10712, EDD77_11552
Potassium ion transmembrane transport: EDD77_1463, EDD77_1464, EDD77_1465, EDD77_1466, EDD77_11552
Mixed, incl. Cation transporter, and Protein of unknown function DUF47: EDD77_1078, EDD77_1079, EDD77_10710, EDD77_10711, EDD77_10712
Phosphate ion transport: EDD77_108116, EDD77_108117, EDD77_108118, pstB, EDD77_108120
Mixed, incl. Aminopeptidase activity, and Cellular amino acid catabolic process: EDD77_103135, EDD77_103134, EDD77_103133, EDD77_13714, EDD77_13717, EDD77_13718, EDD77_14512, EDD77_14511, EDD77_1521, EDD77_12836, EDD77_12835, EDD77_12834, EDD77_10835, EDD77_10836, EDD77_108110, EDD77_101170, EDD77_101172, EDD77_101173, EDD77_101174, GCA_001486665_01780, GCA_001486665_01781, EDD77_11557, EDD77_104122, EDD77_104123, EDD77_1557
Mixed, incl. Aminopeptidase activity, and Cellular amino acid catabolic process: EDD77_103135, EDD77_103134, EDD77_103133, EDD77_14512, EDD77_14511, EDD77_12836, EDD77_12835, EDD77_12834, EDD77_10835, EDD77_10836, EDD77_108110, EDD77_101170, EDD77_101172, EDD77_101173, EDD77_101174, GCA_001486665_01780, GCA_001486665_01781, EDD77_11557, EDD77_104122, EDD77_104123
Mixed, incl. Aminopeptidase, and CorA, cytoplasmic domain: EDD77_14512, EDD77_14511, EDD77_10835, EDD77_10836, EDD77_108110, EDD77_101170, EDD77_101172, EDD77_101173, EDD77_101174, GCA_001486665_01780, GCA_001486665_01781, EDD77_11557
Mixed, incl. Aminopeptidase, and CorA, cytoplasmic domain: EDD77_14512, EDD77_14511, EDD77_10835, EDD77_10836, EDD77_108110, EDD77_11557
Mixed, incl. Cysteine catabolic process, and Modified amino acid transmembrane transporter activity: EDD77_101170, EDD77_101172, EDD77_101173, EDD77_101174, GCA_001486665_01780, GCA_001486665_01781
Mixed, incl. Acyltransferase family, and Enolase-like, N-terminal: EDD77_103135, EDD77_103134, EDD77_103133, EDD77_12836, EDD77_12835, EDD77_12834
Mixed, incl. Amino acid permease, and Amine transmembrane transporter activity: EDD77_13714, EDD77_13717, EDD77_13718, EDD77_1521, EDD77_1557
Mixed, incl. Protein MJ0683-like, and Family of unknown function DUF5697: EDD77_103112, EDD77_12250, EDD77_12251, EDD77_12252, EDD77_12253
Signal transduction, and Nucleotide cyclase: EDD77_103128, EDD77_103127, EDD77_103102, EDD77_103101, EDD77_10737, EDD77_13620, EDD77_13619, EDD77_1363, EDD77_1362, EDD77_1184, EDD77_1185, EDD77_1186, EDD77_11868, EDD77_13429, EDD77_13428, EDD77_11447, EDD77_10942, EDD77_10943, EDD77_10966, EDD77_10967, EDD77_10968, EDD77_109103, EDD77_109104, EDD77_1234, EDD77_1235, EDD77_12326, EDD77_12327, EDD77_12328, EDD77_12329, EDD77_12330, EDD77_12375, EDD77_12376, EDD77_11718, EDD77_11744, EDD77_11745, EDD77_11746, EDD77_11747, EDD77_12831, EDD77_108134, EDD77_1011, EDD77_101157, EDD77_101194, EDD77_11934, EDD77_11936, EDD77_11969, EDD77_11029, EDD77_1156, EDD77_11339, EDD77_10218, EDD77_102172, EDD77_12546, EDD77_12547, EDD77_10529, EDD77_10530, EDD77_10531, EDD77_10532, EDD77_10533, EDD77_10547, EDD77_10548
Signal transduction, and Nucleotide cyclase: EDD77_103128, EDD77_103127, EDD77_103102, EDD77_103101, EDD77_10737, EDD77_13620, EDD77_13619, EDD77_1363, EDD77_1362, EDD77_1184, EDD77_1185, EDD77_1186, EDD77_11868, EDD77_13429, EDD77_13428, EDD77_11447, EDD77_10942, EDD77_10943, EDD77_10966, EDD77_10967, EDD77_10968, EDD77_109103, EDD77_109104, EDD77_1234, EDD77_1235, EDD77_12375, EDD77_12376, EDD77_11718, EDD77_11744, EDD77_11745, EDD77_11746, EDD77_11747, EDD77_12831, EDD77_108134, EDD77_1011, EDD77_101157, EDD77_101194, EDD77_11934, EDD77_11936, EDD77_11969, EDD77_11029, EDD77_1156, EDD77_11339, EDD77_10218, EDD77_102172, EDD77_12546, EDD77_12547, EDD77_10529, EDD77_10530, EDD77_10531, EDD77_10532, EDD77_10533, EDD77_10547, EDD77_10548
Signal transduction, and Nucleotide cyclase: EDD77_103128, EDD77_103127, EDD77_103102, EDD77_103101, EDD77_10737, EDD77_13620, EDD77_13619, EDD77_1363, EDD77_1362, EDD77_1184, EDD77_1185, EDD77_1186, EDD77_11868, EDD77_13429, EDD77_13428, EDD77_11447, EDD77_10942, EDD77_10943, EDD77_10966, EDD77_10967, EDD77_10968, EDD77_109103, EDD77_109104, EDD77_1234, EDD77_1235, EDD77_12375, EDD77_12376, EDD77_11718, EDD77_11744, EDD77_11745, EDD77_11746, EDD77_11747, EDD77_12831, EDD77_108134, EDD77_1011, EDD77_101157, EDD77_101194, EDD77_11934, EDD77_11936, EDD77_11969, EDD77_11029, EDD77_1156, EDD77_11339, EDD77_10218, EDD77_102172, EDD77_12546, EDD77_12547, EDD77_10547, EDD77_10548
Two-component regulatory system, and Nucleotide cyclase: EDD77_103128, EDD77_103127, EDD77_103102, EDD77_103101, EDD77_10737, EDD77_13620, EDD77_13619, EDD77_1363, EDD77_1362, EDD77_1184, EDD77_1185, EDD77_1186, EDD77_11868, EDD77_13429, EDD77_13428, EDD77_11447, EDD77_10942, EDD77_10943, EDD77_10966, EDD77_10967, EDD77_10968, EDD77_109103, EDD77_109104, EDD77_1234, EDD77_1235, EDD77_12375, EDD77_12376, EDD77_12831, EDD77_108134, EDD77_1011, EDD77_101157, EDD77_101194, EDD77_11934, EDD77_11936, EDD77_11969, EDD77_11339, EDD77_10218, EDD77_102172, EDD77_12546, EDD77_12547, EDD77_10547, EDD77_10548
Two-component regulatory system, and Response to osmotic stress: EDD77_103128, EDD77_103127, EDD77_103102, EDD77_103101, EDD77_10737, EDD77_1363, EDD77_1362, EDD77_10942, EDD77_10943, EDD77_10966, EDD77_10967, EDD77_109103, EDD77_109104, EDD77_1234, EDD77_1235, EDD77_12375, EDD77_12376, EDD77_12546, EDD77_12547
Two-component regulatory system, and Signal transduction histidine kinase, dimerisation/phosphoacceptor domain: EDD77_103128, EDD77_103127, EDD77_103102, EDD77_103101, EDD77_10737, EDD77_10942, EDD77_10943, EDD77_1234, EDD77_1235, EDD77_12375, EDD77_12376, EDD77_12546, EDD77_12547
Signal transduction histidine kinase-related protein, C-terminal, and Signal transduction response regulator, C-terminal effector: EDD77_103128, EDD77_103127, EDD77_103102, EDD77_103101, EDD77_10737, EDD77_1234, EDD77_1235
Mixed, incl. RNA helicase activity, and Peptidyl-proline modification: EDD77_103109, EDD77_10735, EDD77_10777, engB, EDD77_12015, rsfS, EDD77_11467, EDD77_109125, EDD77_11725, EDD77_108126, EDD77_104119, obg, EDD77_11664
Nucleotide cyclase, and EAL domain: EDD77_1184, EDD77_1185, EDD77_1186, EDD77_13429, EDD77_13428, EDD77_11447, EDD77_10968, EDD77_12831, EDD77_108134, EDD77_1011, EDD77_101157, EDD77_101194, EDD77_11934, EDD77_11969, EDD77_11339, EDD77_10218, EDD77_102172
Nucleotide cyclase, and EAL domain: EDD77_1184, EDD77_1186, EDD77_13428, EDD77_10968, EDD77_12831, EDD77_108134, EDD77_101157, EDD77_101194, EDD77_11934, EDD77_11969, EDD77_10218, EDD77_102172
PAC motif, and HD-GYP domain: EDD77_13428, EDD77_108134, EDD77_101157, EDD77_11969, EDD77_102172
Mixed, incl. Peptidyl-proline modification, and RNA helicase, DEAD-box type, Q motif: EDD77_103109, EDD77_10777, engB, EDD77_12015, EDD77_108126
Transcriptional regulatory protein WalR-like, and MacB, ATP-binding domain: EDD77_11718, EDD77_11744, EDD77_11745, EDD77_11746, EDD77_11747
Mixed, incl. Signal transduction histidine kinase/phosphatase, lantibiotic regulatory protein MprB, and ABC-2 family transporter protein: EDD77_10529, EDD77_10530, EDD77_10531, EDD77_10532, EDD77_10533
Mixed, incl. ABC-2 family transporter protein, and VanZ-like: EDD77_12326, EDD77_12327, EDD77_12328, EDD77_12329, EDD77_12330
